GMP biosynthesis in Kocuria rosea subsp. polaris

Class: Purine metabolism. Proteins placed by automatic annotation (unreviewed entries).

Sub-pathway: GMP from XMP (L-Gln route)
Step 1 of 1: GMP synthase (glutamine-hydrolyzing) (EC 6.3.5.2). Genes: guaA (GY22_05420, A0A0A6VUB0)
  XMP + L-glutamine + ATP + H2O = GMP + L-glutamate + AMP + diphosphate + 2 H(+) [RHEA:11680]
